Organism: Homo sapiens

Components:
ESR1 (Estrogen receptor, UniProt P03372)
PPP1R14C (Protein phosphatase 1 regulatory subunit 14C, UniProt Q8TAE6)

hu.MAP: huMAP3_02947.1
Evidence: machine learning method evidence used in automatic assertion (ECO:0008004)

Complex: Predicted complex ESR1-PPP1R14C
Complex Portal accession: CPX-19787